AMP biosynthesis via de novo pathway in Amycolatopsis pretoriensis

Class: Purine metabolism. Proteins placed by automatic annotation (unreviewed entries).

Sub-pathway: AMP from IMP
Step 1 of 2: adenylosuccinate synthase (EC 6.3.4.4). Genes: purA (SAMN05421837_104276, A0A1H5QTN2)
  IMP + L-aspartate + GTP = N(6)-(1,2-dicarboxyethyl)-AMP + GDP + phosphate + 2 H(+) [RHEA:15753]
Step 2 of 2: adenylosuccinate lyase (EC 4.3.2.2). Genes: SAMN05421837_104316 (A0A1H5QRM8)
  (2S)-2-[5-amino-1-(5-phospho-beta-D-ribosyl)imidazole-4-carboxamido]succinate = 5-amino-1-(5-phospho-beta-D-ribosyl)imidazole-4-carboxamide + fumarate [RHEA:23920]
  N(6)-(1,2-dicarboxyethyl)-AMP = fumarate + AMP [RHEA:16853]
